Pathway: Flagellar assembly - Exiguobacterium marinum
KEGG pathway emm02040
Organism: Exiguobacterium marinum (Prokaryotes > Bacteria > Bacilli > Exiguobacterium)
The steps and any description are KEGG's general ones. This genome's genes are matched to them by orthology.
Class: Cellular Processes > Cell motility

Genes
  fliE (PTI97_05645): flagellar hook-basal body complex protein FliE [K02408]
  fliF (PTI97_05650): flagellar basal-body MS-ring/collar protein FliF [K02409]
  fliG (PTI97_05655): flagellar motor switch protein FliG [K02410]
  PTI97_05660: FliH/SctL family protein [K02411]
  fliI (PTI97_05665): flagellar protein export ATPase FliI [K02412; EC 7.4.2.8]
  PTI97_05670: flagellar FliJ family protein [K02413]
  PTI97_05680: flagellar hook-length control protein FliK [K02414]
  PTI97_05700: flagellar basal body-associated FliL family protein [K02415]
  fliM (PTI97_05705): flagellar motor switch protein FliM [K02416]
  fliY (PTI97_05710): flagellar motor switch phosphatase FliY [K02417]
  PTI97_05720: flagellar biosynthetic protein FliO [K02418]
  fliP (PTI97_05725): flagellar type III secretion system pore protein FliP [K02419]
  fliQ (PTI97_05730): flagellar biosynthesis protein FliQ [K02420]
  fliR (PTI97_05735): flagellar biosynthetic protein FliR [K02421]
  flhA (PTI97_05745): flagellar biosynthesis protein FlhA [K02400]
  flhB (PTI97_05740): flagellar biosynthesis protein FlhB [K02401]
  flgB (PTI97_05635): flagellar basal body rod protein FlgB [K02387]
  flgC (PTI97_05640): flagellar basal body rod protein FlgC [K02388]
  PTI97_05685: flagellar hook capping FlgD N-terminal domain-containing protein [K02389]
  flgG (PTI97_05690): flagellar basal body rod protein FlgG [K02390]
  PTI97_11965: flagellar hook-basal body protein [K02391]
  PTI97_11960: flagellar hook-basal body protein [K02392]
  flgK (PTI97_10275): flagellar hook-associated protein FlgK [K02396]
  flgL (PTI97_10270): flagellar hook-associated protein FlgL [K02397]
  PTI97_10130: flagellin [K02406]
  PTI97_10195: flagellin [K02406]
  fliD (PTI97_10180): flagellar filament capping protein FliD [K02407]
  PTI97_10125: flagellar protein FliS [K02422]
  fliS (PTI97_10175): flagellar export chaperone FliS [K02422]
  motA (PTI97_01040): flagellar motor stator protein MotA [K02556]
  PTI97_01035: flagellar motor protein MotB [K02557]
  PTI97_10285: flagellar biosynthesis anti-sigma factor FlgM [K02398]
  PTI97_03315: transporter substrate-binding domain-containing protein [K02424]
  PTI97_07110: transporter substrate-binding domain-containing protein [K02424]
  rpoD (PTI97_08665): RNA polymerase sigma factor RpoD [K03086]
  PTI97_09945: Fis family transcriptional regulator [K03092]
  PTI97_05780: FliA/WhiG family RNA polymerase sigma factor [K02405]
